Molybdopterin biosynthesis in Mannheimia pernigra

Class: Cofactor biosynthesis. Proteins placed by automatic annotation (unreviewed entries).

Member: molybdopterin synthase (EC 2.8.1.12). Genes: moaE (HV559_07680, A0A7D5HUC8)
  2 [molybdopterin-synthase sulfur-carrier protein]-C-terminal-Gly-aminoethanethioate + cyclic pyranopterin phosphate + H2O = molybdopterin + 2 [molybdopterin-synthase sulfur-carrier protein]-C-terminal Gly-Gly + 2 H(+) [RHEA:26333]
Member: molybdopterin adenylyltransferase (EC 2.7.7.75). Genes: mog (HV559_02905, A0A7H8USX3)
  molybdopterin + ATP + H(+) = adenylyl-molybdopterin + diphosphate [RHEA:31331]
Member: molybdopterin molybdotransferase (EC 2.10.1.1). Genes: moeA (HV559_08855, A0A7D5DZ09)
  adenylyl-molybdopterin + molybdate = Mo-molybdopterin + AMP + H(+) [RHEA:35047]
Member: GTP 3',8-cyclase (EC 4.1.99.22). Genes: moaA (HV559_07665, A0A7D5IAQ2)
  GTP + AH2 + S-adenosyl-L-methionine = (8S)-3',8-cyclo-7,8-dihydroguanosine 5'-triphosphate + 5'-deoxyadenosine + L-methionine + A + H(+) [RHEA:49576]
Member: cyclic pyranopterin monophosphate synthase (EC 4.6.1.17). Genes: moaC (HV559_07670, A0A7D5HR09)
  (8S)-3',8-cyclo-7,8-dihydroguanosine 5'-triphosphate = cyclic pyranopterin phosphate + diphosphate [RHEA:49580]
Other members. Genes: moaD (HV559_07675, A0A7H8UVR9)
